N-acetylneuraminate degradation in Weissella thailandensis

Class: Amino-sugar metabolism. Proteins placed by automatic annotation (unreviewed entries).

Sub-pathway: D-fructose 6-phosphate from N-acetylneuraminate
Step 3 of 5: N-acylglucosamine-6-phosphate 2-epimerase (EC 5.1.3.9). Genes: nanE (FOL01_1930, A0A1L6RDZ9)
  an N-acyl-D-glucosamine 6-phosphate = an N-acyl-D-mannosamine 6-phosphate [RHEA:23932]
Step 5 of 5: glucosamine-6-phosphate deaminase (EC 3.5.99.6). Genes: nagB (FOL01_1478, A0A1L6RCP8)
  alpha-D-glucosamine 6-phosphate + H2O = beta-D-fructose 6-phosphate + NH4(+) [RHEA:12172]
